Phospholipid metabolism

Organism: Xenopus tropicalis
Source: Reactome R-XTR-1483257; GO: phospholipid metabolic process (GO:0006644)

Inferred computationally, by protein orthology, from the curated human pathway; names of forms and residue numbers follow that pathway's proteins.

Part of: Metabolism of lipids
Sub-pathways:
- Glycerophospholipid biosynthesis
- PI Metabolism

PMID: 9242906

Members (sub-pathways included) (135): A0A803J7U5, LOC100495765, LOC101733311, LOC116406863, abhd3, abhd4, acp6, agk, agpat2, agpat3, agpat4, alpi, arf1, arf3, cdipt, cds1, cds2, chat, chka, chkb, chpt1, cpne1, cpne3, cpne7, ddhd1, ddhd2, dgat1, dgat2, dgat2l6, enpp6, etnk1, etnppl, gde1, gnpat, gpam, gpat2, gpat4, gpd1, gpd1l, gpd2, hadha, hadhb, inpp4a, inpp5d, inpp5e, inpp5f, inpp5k, lclat1, lipi, lpcat1, lpcat4, lpgat1, lpin1, lpin2, mboat1, mboat2, mboat7, mfsd2a, mgll, miga1, miga2, mtmr1, mtmr14, mtmr3, mtmr4, mtmr7, ocrl, osbpl10, osbpl8, pcyt1a, pcyt2, pemt, pgp, phospho1, pi4k2a, pi4k2b, pi4kb, pik3c2a, pik3c2g, pik3ca, pik3cb, pik3cg, pik3r1, pik3r2, pik3r3, pik3r5, pik3r6, pip4k2a, pip4k2b, pip4p1, pip5k1b, pip5k1c, pitpnb, pitpnm2, pla2g10, pla2g12a, pla2g15, pla2g1b, pla2g3, pla2g4a, pla2g4f, pla2g6, pla2r1, plaat1, plaat3, plaat4, pld1, pld2, pld6, plekha3, plekha4, plekha8, pnpla2, pnpla3, pnpla8, ptdss1, ptdss2, pten, rufy1, selenoi, slc44a1, slc44a2, slc44a3, slc44a4, slc44a5, stard10, stard7, synj1, synj2, tafazzin, tmem86a, tnfaip8, tnfaip8l2, tnfaip8l3, tpte2